Pathway: Folate biosynthesis - Oenococcus oeni
KEGG pathway ooe00790
Organism: Oenococcus oeni (Prokaryotes > Bacteria > Bacilli > Oenococcus)
Projected from a reference pathway through KEGG orthologs, so not all of it need apply to this organism.
Class: Metabolism > Metabolism of cofactors and vitamins

Reactions:
  Dihydropteroate => Dihydrofolate. ATP + Dihydropteroate + L-Glutamate <=> ADP + Orthophosphate + Dihydrofolate (R02237, EC 6.3.2.12, 6.3.2.17). Catalysed by dihydrofolate synthase / folylpolyglutamate synthase: OEOE_1391.
  Dihydrofolate <=> Tetrahydrofolate. Tetrahydrofolate + NAD+ <=> Dihydrofolate + NADH + H+ (R00936, EC 1.5.1.3). Catalysed by dihydrofolate reductase: OEOE_1013.
  Dihydrofolate <=> Tetrahydrofolate. Tetrahydrofolate + NADP+ <=> Dihydrofolate + NADPH + H+ (R00939, EC 1.5.1.3). Catalysed by dihydrofolate reductase: OEOE_1013.
  Dihydrofolate <=> Folate. Dihydrofolate + NAD+ <=> Folate + NADH + H+ (R02235, EC 1.5.1.3). Catalysed by dihydrofolate reductase: OEOE_1013.
  Folate => Tetrahydrofolate. Tetrahydrofolate + 2 NAD+ <=> Folate + 2 NADH + 2 H+ (R00937, EC 1.5.1.3). Catalysed by dihydrofolate reductase: OEOE_1013.
  Tetrahydrofolate <=> THF-L-glutamate. ATP + Tetrahydrofolate + L-Glutamate <=> ADP + Orthophosphate + THF-L-glutamate (R00942, EC 6.3.2.17). Catalysed by dihydrofolate synthase / folylpolyglutamate synthase: OEOE_1391.
  Folate => Tetrahydrofolate. Tetrahydrofolate + 2 NADP+ <=> Folate + 2 NADPH + 2 H+ (R00940, EC 1.5.1.3). Catalysed by dihydrofolate reductase: OEOE_1013.
  Dihydrofolate <=> Folate. Dihydrofolate + NADP+ <=> Folate + NADPH + H+ (R02236, EC 1.5.1.3). Catalysed by dihydrofolate reductase: OEOE_1013.
  7,8-Dihydrobiopterin => Tetrahydrobiopterin. Tetrahydrobiopterin + NADP+ <=> 7,8-Dihydrobiopterin + NADPH + H+ (R11765, EC 1.5.1.3). Catalysed by dihydrofolate reductase: OEOE_1013.
  THF-polyglutamate <=> THF-polyglutamate. ATP + THF-polyglutamate(n) + L-Glutamate <=> ADP + Orthophosphate + THF-polyglutamate(n+1) (R04241, EC 6.3.2.17). Catalysed by dihydrofolate synthase / folylpolyglutamate synthase: OEOE_1391.
